A KEGG organism pathway
Organism: Paenibacillus bovis (Prokaryotes > Bacteria > Bacilli > Paenibacillus)
The steps and any description are KEGG's general ones. This genome's genes are matched to them by orthology.

Reaction sequence 1 (genes listed for only part of it)
(1) L-Aspartate => 4-Phospho-L-aspartate. ATP + L-Aspartate <=> ADP + 4-Phospho-L-aspartate (R00480, EC 2.7.2.4). Catalysed by aspartate kinase: AR543_11505, AR543_16985.
(2) 4-Phospho-L-aspartate => L-Aspartate 4-semialdehyde. L-Aspartate 4-semialdehyde + Orthophosphate + NADP+ <=> 4-Phospho-L-aspartate + NADPH + H+ (R02291, EC 1.2.1.11). Catalysed by aspartate-semialdehyde dehydrogenase: AR543_11500.
(3) L-Aspartate 4-semialdehyde => (2S,4S)-4-Hydroxy-2,3,4,5-tetrahydrodipicolinate. L-Aspartate 4-semialdehyde + Pyruvate <=> (2S,4S)-4-Hydroxy-2,3,4,5-tetrahydrodipicolinate + H2O (R10147, EC 4.3.3.7). Catalysed by 4-hydroxy-tetrahydrodipicolinate synthase: AR543_11510.
(4) (2S,4S)-4-Hydroxy-2,3,4,5-tetrahydrodipicolinate => 2,3,4,5-Tetrahydrodipicolinate. 2,3,4,5-Tetrahydrodipicolinate + NAD+ + H2O <=> (2S,4S)-4-Hydroxy-2,3,4,5-tetrahydrodipicolinate + NADH + H+ (R04198, EC 1.17.1.8). Catalysed by 4-hydroxy-tetrahydrodipicolinate reductase: AR543_16375. Alternatively: 2,3,4,5-Tetrahydrodipicolinate + NADP+ + H2O <=> (2S,4S)-4-Hydroxy-2,3,4,5-tetrahydrodipicolinate + NADPH + H+ (R04199, EC 1.17.1.8). Catalysed by 4-hydroxy-tetrahydrodipicolinate reductase: AR543_16375.
(5) 2,3,4,5-Tetrahydrodipicolinate => N-Acetyl-L-2-amino-6-oxopimelate. 2,3,4,5-Tetrahydrodipicolinate + Acetyl-CoA + H2O <=> N-Acetyl-L-2-amino-6-oxopimelate + CoA (R04364, EC 2.3.1.89). Catalysed by tetrahydrodipicolinate N-acetyltransferase: AR543_01405.
(6) N-Acetyl-L-2-amino-6-oxopimelate => N6-Acetyl-LL-2,6-diaminoheptanedioate. N6-Acetyl-LL-2,6-diaminoheptanedioate + 2-Oxoglutarate <=> N-Acetyl-L-2-amino-6-oxopimelate + L-Glutamate (R04467, EC 2.6.1.-). Catalysed by aminotransferase: AR543_01350.
(7) N6-Acetyl-LL-2,6-diaminoheptanedioate <=> LL-2,6-Diaminoheptanedioate. Reaction R02733. No gene is listed for this step.
(8) LL-2,6-Diaminoheptanedioate <=> meso-2,6-Diaminoheptanedioate (R02735, EC 5.1.1.7). Catalysed by diaminopimelate epimerase: AR543_17465.
(9) meso-2,6-Diaminoheptanedioate => L-Lysine. meso-2,6-Diaminoheptanedioate <=> L-Lysine + CO2 (R00451, EC 4.1.1.20). Catalysed by diaminopimelate decarboxylase: AR543_16765.

Further reactions
  2-Oxoadipate <=> L-2-Aminoadipate. L-2-Aminoadipate + 2-Oxoglutarate <=> 2-Oxoadipate + L-Glutamate (R01939, EC 2.6.1.39). Catalysed by 2-aminoadipate transaminase: AR543_13215, AR543_09460.
  N-Succinyl-2-L-amino-6-oxoheptanedioate <=> N-Succinyl-LL-2,6-diaminoheptanedioate. N-Succinyl-LL-2,6-diaminoheptanedioate + 2-Oxoglutarate <=> N-Succinyl-2-L-amino-6-oxoheptanedioate + L-Glutamate (R04475, EC 2.6.1.17). Catalysed by acetylornithine/N-succinyldiaminopimelate aminotransferase: AR543_22405.
  meso-2,6-Diaminoheptanedioate => UDP-N-acetylmuramoyl-L-alanyl-gamma-D-glutamyl-meso-2,6-diaminopimelate. ATP + UDP-N-acetylmuramoyl-L-alanyl-D-glutamate + meso-2,6-Diaminoheptanedioate <=> ADP + Orthophosphate + UDP-N-acetylmuramoyl-L-alanyl-gamma-D-glutamyl-meso-2,6-diaminopimelate (R02788, EC 6.3.2.13). Catalysed by UDP-N-acetylmuramoyl-L-alanyl-D-glutamate--2,6-diaminopimelate ligase: AR543_17890.
  UDP-N-acetylmuramoyl-L-alanyl-gamma-D-glutamyl-meso-2,6-diaminopimelate => UDP-N-acetylmuramoyl-L-alanyl-D-glutamyl-6-carboxy-L-lysyl-D-alanyl-D-alanine. ATP + UDP-N-acetylmuramoyl-L-alanyl-gamma-D-glutamyl-meso-2,6-diaminopimelate + D-Alanyl-D-alanine <=> ADP + Orthophosphate + UDP-N-acetylmuramoyl-L-alanyl-D-glutamyl-6-carboxy-L-lysyl-D-alanyl-D-alanine (R04617, EC 6.3.2.10). Catalysed by UDP-N-acetylmuramoyl-tripeptide--D-alanyl-D-alanine ligase: AR543_17885.
  L-Homoserine <=> L-Aspartate 4-semialdehyde. L-Homoserine + NAD+ <=> L-Aspartate 4-semialdehyde + NADH + H+ (R01773, EC 1.1.1.3). Catalysed by homoserine dehydrogenase: AR543_19885.
  L-Homoserine <=> L-Aspartate 4-semialdehyde. L-Homoserine + NADP+ <=> L-Aspartate 4-semialdehyde + NADPH + H+ (R01775, EC 1.1.1.3). Catalysed by homoserine dehydrogenase: AR543_19885.

The pathway described above: Lysine biosynthesis - Paenibacillus bovis
KEGG pathway pbv00300
Class: Metabolism > Amino acid metabolism
